Glycogen metabolism in Trichechus manatus latirostris

Class: Glycan biosynthesis. Proteins placed by automatic annotation (unreviewed entries).

Other members. Genes: PHKB (A0A2Y9DCC7), PHKA1 (A0A2Y9DSE9), PHKA2 (A0A2Y9RF20)
